L-phenylalanine biosynthesis in Glaciibacter psychrotolerans

Class: Amino-acid biosynthesis. Proteins placed by automatic annotation (unreviewed entries).

Sub-pathway: phenylpyruvate from prephenate
Step 1 of 1: prephenate dehydratase (EC 4.2.1.51). Genes: HNR05_002628 (A0A7Z0EH70)
  prephenate + H(+) = 3-phenylpyruvate + CO2 + H2O [RHEA:21648]
